O-Antigen repeat unit biosynthesis - Lentilactobacillus buchneri subsp. silagei CD034
KEGG pathway lbn00542
Organism: Lentilactobacillus buchneri subsp. silagei CD034 (Prokaryotes > Bacteria > Bacilli > Lentilactobacillus)
The steps and any description are KEGG's general ones. This genome's genes are matched to them by orthology.
Class: Metabolism > Glycan biosynthesis and metabolism

Genes:
- tagO (LBUCD034_1484): UDP-N-acetylglucosamine:undecaprenyl-P N-acetylglucosaminyl 1-P transferase [K02851; EC 2.7.8.33, 2.7.8.35]
